Organism: Solanum tuberosum
Source: MapMan bin assignment (PLAZA 5.0)

Red/far red (17):
- LOC102604886 (transcription factor PIF4)
- C-PHYA (type A phytochrome)
- LOC102585610 (transcription factor PIF1-like)
- LOC102577925 (phytochrome B)
- LOC102580316 (phytochrome B-like)
- LOC102592355 (E3 ubiquitin-protein ligase COP1-like)
- LOC102605680 (F-box/kelch-repeat protein At1g30090)
- LOC102597420 (uncharacterized LOC102597420)
- LOC102588382 (phytochrome E)
- LOC102605430 (E3 ubiquitin-protein ligase COP1-like)
- LOC102583507 (transcription factor PIF1-like)
- LOC102585334 (IRK-interacting protein)
- LOC102595581 (phytochrome C)
- LOC102604891 (transcription factor PIF3-like)
- LOC102593525 (phytochrome A-associated F-box protein)
- LOC102593062 (protein SUPPRESSOR OF PHYA-105 1-like)
- PGSC0003DMG400012163

UV-A/blue (35):
- LOC102596080 (transcription factor bHLH137-like)
- LOC102590121 (transcription factor bHLH62)
- LOC102603736 (transcription factor bHLH62-like)
- LOC102581324 (transcription factor BEE 1-like)
- LOC102588889 (transcription factor HBI1)
- PGSC0003DMG400033102
- LOC102602517 (root phototropism protein 2)
- LOC102598309 (protein TWIN LOV 1)
- LOC102585051 (transcription factor bHLH49-like)
- PGSC0003DMG400026363
- LOC102599641 (transcription factor bHLH62)
- PGSC0003DMG400026362
- LOC102589204 (transcription factor HBI1-like)
- LOC102591091 (transcription factor bHLH62-like)
- LOC102603264 (phototropin-1)
- LOC102580436 (transcription factor bHLH74)
- LOC102587955 (transcription factor BPE)
- LOC102580385 (protein PHYTOCHROME KINASE SUBSTRATE 1)
- PGSC0003DMG400027042
- LOC102604395 (protein TWIN LOV 1-like)
- LOC102583141 (cryptochrome-1-like)
- LOC102605413 (transcription factor bHLH49-like)
- PGSC0003DMG400002662
- LOC102585633 (cryptochrome DASH, chloroplastic/mitochondrial)
- LOC102600330 (transcription factor bHLH79-like)
- PGSC0003DMG400022578
- LOC102601310 (protein PHYTOCHROME KINASE SUBSTRATE 4)
- PGSC0003DMG400001918
- PGSC0003DMG400018791
- PGSC0003DMG400001930
- LOC102591506 (transcription factor BEE 3)
- LOC102588921 (cryptochrome-1)
- LOC102582980 (transcription factor bHLH48-like)
- LOC102581874 (serine/threonine-protein kinase BLUS1)
- LOC102593553 (adagio protein 3)

UV-B (2):
LOC102602733, LOC102588526

MapMan bin: External stimuli response > light
Identifier: 26.1
Parent bin: External stimuli response
Child terms with annotated genes: External stimuli response > light > red/far red light (17); External stimuli response > light > UV-A/blue light (35); External stimuli response > light > UV-B light (2)
